A KEGG organism pathway
Organism: Chryseobacterium fluminis (Prokaryotes > Bacteria > Bacteroidota > Chryseobacterium)
Projected from a reference pathway through KEGG orthologs, so not all of it need apply to this organism.

Reactions
  5-Oxopentanoate <=> Glutarate. 5-Oxopentanoate + NAD+ + H2O <=> Glutarate + NADH + H+ (R02401, EC 1.2.1.20). Catalysed by succinate-semialdehyde dehydrogenase / glutarate-semialdehyde dehydrogenase: ODZ84_11595.
  Glutaryl-CoA => Crotonoyl-CoA. Glutaryl-CoA + Electron-transferring flavoprotein <=> Crotonoyl-CoA + Reduced electron-transferring flavoprotein + CO2 (R02488, EC 1.3.8.6). Catalysed by glutaryl-CoA dehydrogenase: ODZ84_00900, ODZ84_12975.
  Acetoacetyl-CoA => Acetyl-CoA. 2 Acetyl-CoA <=> CoA + Acetoacetyl-CoA (R00238, EC 2.3.1.9). Catalysed by acetyl-CoA C-acetyltransferase: ODZ84_02920, ODZ84_15165.
  L-2-Aminoadipate 6-semialdehyde <=> L-2-Aminoadipate (R13037). Catalysed by L-aminoadipate-semialdehyde dehydrogenase: ODZ84_01650.
  [Dihydrolipoyllysine-residue succinyltransferase] S-glutaryldihydrolipoyllysine => Glutaryl-CoA. Glutaryl-CoA + Enzyme N6-(dihydrolipoyl)lysine <=> CoA + [Dihydrolipoyllysine-residue succinyltransferase] S-glutaryldihydrolipoyllysine (R02571, EC 2.3.1.61). Catalysed by 2-oxoglutarate dehydrogenase E2 component (dihydrolipoamide succinyltransferase): ODZ84_03105, odhB (ODZ84_03180).
  Enzyme N6-(dihydrolipoyl)lysine => Enzyme N6-(lipoyl)lysine. Enzyme N6-(dihydrolipoyl)lysine + NAD+ <=> Enzyme N6-(lipoyl)lysine + NADH + H+ (R07618, EC 1.8.1.4). Catalysed by dihydrolipoyl dehydrogenase: lpdA (ODZ84_03480), lpdA (ODZ84_06800).

This pathway is Lysine degradation - Chryseobacterium fluminis.
KEGG pathway cflu00310
Class: Metabolism > Amino acid metabolism
